Cdc25a
Organism: Rattus norvegicus (translated from human by orthology)
Evidence: text mining, prediction, high-throughput screens or automatic expansion of pathway diagrams; not curated as such by hand
Identifier: P48965
Protein name: M-phase inducer phosphatase 1

Text-mined or predicted regulation:
1. Phosphorylation at Ser297 by Rps6ka3 [KEA; PMID 17570479]